L-lysine biosynthesis via DAP pathway in Micromonospora deserti

Class: Amino-acid biosynthesis. Proteins placed by automatic annotation (unreviewed entries).

Sub-pathway: (S)-tetrahydrodipicolinate from L-aspartate
Step 1 of 4: aspartate kinase (EC 2.7.2.4). Genes: C1I99_15405 (A0A2W2CDS7)
  L-aspartate + ATP = 4-phospho-L-aspartate + ADP [RHEA:23776]
Step 2 of 4: aspartate-semialdehyde dehydrogenase (EC 1.2.1.11). Genes: asd (C1I99_26215, A0A2W2C9N6), asd (C1I99_15410, A0A2W2CG62)
  L-aspartate 4-semialdehyde + phosphate + NADP(+) = 4-phospho-L-aspartate + NADPH + H(+) [RHEA:24284]
Step 3 of 4: 4-hydroxy-tetrahydrodipicolinate synthase (EC 4.3.3.7). Genes: dapA (C1I99_06045, A0A2W2DLH8)
  L-aspartate 4-semialdehyde + pyruvate = (2S,4S)-4-hydroxy-2,3,4,5-tetrahydrodipicolinate + H2O + H(+) [RHEA:34171]
Step 4 of 4: 4-hydroxy-tetrahydrodipicolinate reductase (EC 1.17.1.8). Genes: dapB (C1I99_06005, A0A2W2E9U9)
  (S)-2,3,4,5-tetrahydrodipicolinate + NAD(+) + H2O = (2S,4S)-4-hydroxy-2,3,4,5-tetrahydrodipicolinate + NADH + H(+) [RHEA:35323]
  (S)-2,3,4,5-tetrahydrodipicolinate + NADP(+) + H2O = (2S,4S)-4-hydroxy-2,3,4,5-tetrahydrodipicolinate + NADPH + H(+) [RHEA:35331]

Sub-pathway: LL-2,6-diaminopimelate from (S)-tetrahydrodipicolinate (succinylase route)
Step 1 of 3: 2,3,4,5-tetrahydropyridine-2,6-dicarboxylate N-succinyltransferase (EC 2.3.1.117). Genes: dapD (C1I99_09525, A0A2W2D4I8)
  (S)-2,3,4,5-tetrahydrodipicolinate + succinyl-CoA + H2O = (S)-2-succinylamino-6-oxoheptanedioate + CoA [RHEA:17325]

Sub-pathway: DL-2,6-diaminopimelate from LL-2,6-diaminopimelate
Step 1 of 1: diaminopimelate epimerase (EC 5.1.1.7). Genes: dapF (C1I99_09870, A0A2W2D8V7)
  (2S,6S)-2,6-diaminopimelate = meso-2,6-diaminopimelate [RHEA:15393]

Sub-pathway: L-lysine from DL-2,6-diaminopimelate
Step 1 of 1: diaminopimelate decarboxylase (EC 4.1.1.20). Genes: lysA (C1I99_25970, A0A2W2BTR8)
  meso-2,6-diaminopimelate + H(+) = L-lysine + CO2 [RHEA:15101]
